Gut microbiome atlas model msp_0526: Methane metabolism
Organism: unclassified Clostridiales 4 (metagenomic species pangenome msp_0526)
4 reactions.
The model file names no subsystems; reactions are grouped by the subsystem or pathway that their identifiers have in BiGG, VMH, KEGG or MetaCyc, so a group may be only a fragment of its pathway.

1. ATP:D-fructose-6-phosphate 1-phosphotransferase (rxn00545), EC 2.7.1.11
   ATP + D-fructose-6-phosphate -> ADP + D-fructose-1,6-bisphosphate  (cytosol)

2. D-Fructose-1,6-bisphosphate D-glyceraldehyde-3-phosphate-lyase (rxn00786), EC 4.1.2.13
   D-fructose-1,6-bisphosphate <-> Glycerone-phosphate + Glyceraldehyde3-phosphate  (cytosol)

3. Hydrogen:(acceptor) oxidoreductase (rxn06299), EC 1.12.98.1
   Coenzyme F420 + H2 -> Reduced coenzyme F420  (cytosol)

4. carbon-monoxide,water:ferredoxin oxidoreductase (rxn07189), EC 1.2.7.4
   H2O + CO + Oxidizedferredoxin <-> CO2 + 3 H+ + Reducedferredoxin  (cytosol)